Polypeptide chain elongation in Melampsora larici-populina 98AG31

Class: Protein biosynthesis. Proteins placed by automatic annotation (unreviewed entries).

Member. Genes: MELLADRAFT_47419 (F4RD54)
  ATP + H2O = ADP + phosphate + H(+) [RHEA:13065]
Other members. Genes: MEF1 (MELLADRAFT_77354, F4RG57)
